Pathway: Endometrial cancer - Myotis brandtii (Brandt's bat)
KEGG pathway myb05213
Organism: Myotis brandtii (Brandt's bat) (Eukaryotes > Animals > Mammals > Chiroptera)
Derived from the reference map by orthology, which does not show that the pathway is active here.
Class: Human Diseases > Cancer: specific types

Endometrial cancer (EC) is the most common gynaecological malignancy and the fourth most common malignancy in women in the developed world after breast, colorectal and lung cancer. Two types of endometrial carcinoma are distinguished with respect to biology and clinical course. Type-I carcinoma is related to hyperestrogenism by association with endometrial hyperplasia, frequent expression of estrogen and progesterone receptors and younger age, whereas type-II carcinoma is unrelated to estrogen, associated with atrophic endometrium, frequent lack of estrogen and progesterone receptors and older age. The morphologic differences in these cancers are mirrored in their molecular genetic profile with type I showing defects in DNA-mismatch repair and mutations in PTEN, K-ras, and beta-catenin, and type II showing aneuploidy, p53 mutations, and her2/neu amplification.

## Interactions and regulation (reference wiring, genes placed by orthology)
  PTEN has lost its interaction with Phosphatidylinositol-3,4,5-trisphosphate.
  EGF activates EGFR.
  EGFR activates PIK3CA group (PIK3CA, PIK3CD, PIK3CB, PIK3R1, PIK3R2, PIK3R3) and GRB2.
  GRB2 activates SOS1/SOS2.
  SOS1/SOS2 activates HRAS/KRAS/NRAS.
  HRAS/KRAS/NRAS activates BRAF/RAF1/ARAF.
  BRAF/RAF1/ARAF activates MAP2K1/MAP2K2 by phosphorylation.
  MAP2K1/MAP2K2 activates MAPK1/MAPK3 by phosphorylation.
  MAPK1/MAPK3 activates ELK1 by phosphorylation.
  PIK3CA group is linked to PDPK1 and ILK via Phosphatidylinositol-3,4,5-trisphosphate.
  ILK activates AKT1/AKT2/AKT3 by phosphorylation.
  AKT1/AKT2/AKT3 inhibits CASP9, BAD and FOXO3 by phosphorylation.
  PDPK1 activates AKT1/AKT2/AKT3 by phosphorylation.
  KRAS activates BRAF/RAF1/ARAF.
  The complex of AXIN1/AXIN2 + GSK3B + APC2/APC has lost its interaction with CTNNB1.
  CTNNB1 activates TCF7 group (TCF7, TCF7L1, TCF7L2, LEF1).
  TCF7 group induces expression of MYC and CCND1.
  TP53 has lost its interaction with CDKN1A, GADD45B/GADD45A/GADD45G, BAX, BAK1, DDB2 and POLK.

## Genes
  PIK3CA (102239669): phosphatidylinositol-4,5-bisphosphate 3-kinase catalytic subunit alpha [K00922; EC 2.7.1.153]
  PIK3CD (102252921): phosphatidylinositol-4,5-bisphosphate 3-kinase catalytic subunit delta [K00922; EC 2.7.1.153]
  PIK3CB (102260487): phosphatidylinositol-4,5-bisphosphate 3-kinase catalytic subunit beta [K00922; EC 2.7.1.153]
  PTEN (102257838): phosphatase and tensin homolog [K01110; EC 3.1.3.16, 3.1.3.48, 3.1.3.67]
  APC2 (102243742): APC2, WNT signaling pathway regulator [K02085]
  APC (102246124): APC, WNT signaling pathway regulator [K02085]
  CTNNB1 (102252849): catenin beta 1 [K02105]
  AXIN1 (102248340): axin 1 [K02157]
  BAD (102239479): BCL2 associated agonist of cell death [K02158]
  BAX (106723573): BCL2 associated X, apoptosis regulator [K02159]
  TCF7 (102250528): transcription factor 7 (T-cell specific, HMG-box) [K02620]
  PIK3R1 (102242302): phosphoinositide-3-kinase regulatory subunit 1 [K02649]
  PIK3R2 (102253405): phosphoinositide-3-kinase regulatory subunit 2 [K02649]
  PIK3R3 (102258430): phosphoinositide-3-kinase regulatory subunit 3 [K02649]
  HRAS (102263667): HRas proto-oncogene, GTPase [K02833]
  GSK3B (102248758): glycogen synthase kinase 3 beta [K03083; EC 2.7.11.26]
  SOS1 (102252301): SOS Ras/Rac guanine nucleotide exchange factor 1 [K03099]
  SOS2 (102259408): SOS Ras/Rho guanine nucleotide exchange factor 2 [K03099]
  POLK (102263448): DNA polymerase kappa [K03511; EC 2.7.7.7]
  EGF (102264252): epidermal growth factor [K04357]
  EGFR (102257758): epidermal growth factor receptor [K04361; EC 2.7.10.1]
  GRB2 (102241832): growth factor receptor bound protein 2 [K04364]
  BRAF (102260644): B-Raf proto-oncogene, serine/threonine kinase [K04365; EC 2.7.11.1]
  RAF1 (102254003): Raf-1 proto-oncogene, serine/threonine kinase [K04366; EC 2.7.11.1]
  MAP2K1 (102240696): mitogen-activated protein kinase kinase 1 [K04368; EC 2.7.12.2]
  MAP2K2 (102245571): mitogen-activated protein kinase kinase 2 [K04369; EC 2.7.12.2]
  MAPK1 (102245641): mitogen-activated protein kinase 1 [K04371; EC 2.7.11.24]
  MAPK3 (102255250): mitogen-activated protein kinase 3 [K04371; EC 2.7.11.24]
  ELK1 (102240544): ELK1, ETS transcription factor [K04375]
  MYC (102257498): v-myc avian myelocytomatosis viral oncogene homolog [K04377]
  AXIN2 (102260435): axin 2 [K04385]
  CASP9 (102254877): caspase 9 [K04399; EC 3.4.22.62]
  GADD45B (102239140): growth arrest and DNA damage inducible beta [K04402]
  GADD45A (102242156): growth arrest and DNA damage inducible alpha [K04402]
  GADD45G (102246302): growth arrest and DNA damage inducible gamma [K04402]
  TP53 (102244768): tumor protein p53 [K04451]
  AKT1 (102251050): RAC-alpha serine/threonine-protein kinase [K04456; EC 2.7.11.1]
  AKT2 (102254191): AKT serine/threonine kinase 2 [K04456; EC 2.7.11.1]
  AKT3 (102254864): AKT serine/threonine kinase 3 [K04456; EC 2.7.11.1]
  TCF7L1 (102240393): transcription factor 7 like 1 [K04490]
  TCF7L2 (102245737): transcription factor 7 like 2 [K04491]
  LEF1 (102255910): lymphoid enhancer binding factor 1 [K04492]
  CCND1 (102263484): cyclin D1 [K04503]
  ERBB2 (102243033): erb-b2 receptor tyrosine kinase 2 [K05083; EC 2.7.10.1]
  CDH1 (102243128): cadherin 1 [K05689]
  CTNNA3 (102253418): catenin alpha 3 [K05691]
  CTNNA1 (102260762): catenin alpha 1 [K05691]
  CTNNA2 (102263489): catenin alpha 2 [K05691]
  ILK (102248130): integrin linked kinase [K06272; EC 2.7.11.1]
  PDPK1 (102262391): 3-phosphoinositide dependent protein kinase 1 [K06276; EC 2.7.11.1]
  CDKN1A (102245891): cyclin dependent kinase inhibitor 1A [K06625]
  KRAS (102244940): KRAS proto-oncogene, GTPase [K07827]
  NRAS (102247606): neuroblastoma RAS viral oncogene homolog [K07828]
  MLH1 (102255628): DNA mismatch repair protein MLH1 [K08734]
  ARAF (102241454): A-Raf proto-oncogene, serine/threonine kinase [K08845; EC 2.7.11.1]
  FOXO3 (102246728): forkhead box O3 [K09408]
  DDB2 (102256502): damage specific DNA binding protein 2 [K10140]
  BAK1 (102240268): BCL2 antagonist/killer 1 [K14021]
